Coenzyme A biosynthesis in Candidatus Electrothrix marina

Class: Cofactor biosynthesis. Proteins placed by automatic annotation (unreviewed entries).

Sub-pathway: CoA from (R)-pantothenate
Step 3 of 5: phosphopantothenoylcysteine decarboxylase (EC 4.1.1.36); phosphopantothenate--cysteine ligase (CTP) (EC 6.3.2.5). Genes: VU01_12934 (A0A444JC07)
  N-[(R)-4-phosphopantothenoyl]-L-cysteine + H(+) = (R)-4'-phosphopantetheine + CO2 [RHEA:16793]
  (R)-4'-phosphopantothenate + L-cysteine + CTP = N-[(R)-4-phosphopantothenoyl]-L-cysteine + CMP + diphosphate + H(+) [RHEA:19397]
Step 5 of 5: dephospho-CoA kinase (EC 2.7.1.24). Genes: coaE (VU01_12481, A0A444JCX0)
  3'-dephospho-CoA + ATP = ADP + CoA + H(+) [RHEA:18245]
